CEACAM1
Organism: Homo sapiens
Evidence: text mining, prediction, high-throughput screens or automatic expansion of pathway diagrams; not curated as such by hand
Identifier: P13688
Protein name: Cell adhesion molecule CEACAM1

Text-mined or predicted regulation:
LYN (Tyrosine-protein kinase Lyn) acts on CEACAM1 [NetworKIN; PMID 17570479]
AR (Androgen receptor) induces transcription of CEACAM1 [ExTRI, GEREDB; PMID 11694347]
EBF1 (Transcription factor COE1) induces transcription of CEACAM1 [ExTRI, GEREDB; PMID 17429843]
Transcription factors without a cited paper, each regulates transcription of CEACAM1: BRCA1, CCNT2, CEBPB, CHD2, E2F4, E2F6, EGR1, EP300, GATA2, GTF2B, HDAC2, HEY1, HMGN3, JUND, MAFK, MAX, MXI1, MYC, NANOG, PAX5, POLR3A, POU2F2, RXRA, SIN3A, SIX5, SPI1, SRF, TAF1, TAL1, TBP, TCF12, YY1, ZNF263 [ENCODE-distal]; CEBPA, FOXA1, MITF, PRDM14, STAT1 [PAZAR, DoRothEA confidence D]; CTCF [ENCODE-distal, ENCODE-proximal, PAZAR, DoRothEA confidence D]; NR2F6 [ReMap, DoRothEA confidence D]; RAD21 [ENCODE-proximal]
Phosphorylation at Tyr493 by CEACAM1 [REACH; PMID 16919437]; INSR [REACH, Sparser; PMID 16919437]; EGFR [REACH, Sparser; PMID 16919437]
Phosphorylation at Tyr520 by LYN [KEA; PMID 17570479]